Pathway: Polyketide sugar unit biosynthesis - Microbacterium wangchenii
KEGG pathway mwa00523
Organism: Microbacterium wangchenii (Prokaryotes > Bacteria > Actinomycetota > Microbacterium)
Genes are placed on KEGG's reference pathway by orthology. The organism may not use every step.
Class: Metabolism > Metabolism of terpenoids and polyketides

## dTDP-L-Rha biosynthesis, Glc-1P => dTDP-L-Rha (module M00793, complete in this genome)
1. D-Glucose 1-phosphate => dTDP-glucose. dTTP + D-Glucose 1-phosphate <=> Diphosphate + dTDP-glucose (R02328, EC 2.7.7.24). Catalysed by glucose-1-phosphate thymidylyltransferase: rfbA (E4K62_04905).
2. dTDP-glucose => dTDP-4-oxo-6-deoxy-D-glucose. dTDP-glucose <=> dTDP-4-oxo-6-deoxy-D-glucose + H2O (R06513, EC 4.2.1.46). Catalysed by dTDP-glucose 4,6-dehydratase: rfbB (E4K62_04900).
3. dTDP-4-oxo-6-deoxy-D-glucose <=> dTDP-4-dehydro-beta-L-rhamnose (R06514, EC 5.1.3.13). Catalysed by dTDP-4-dehydrorhamnose 3,5-epimerase/reductase: rfbD (E4K62_04895).
4. dTDP-4-dehydro-beta-L-rhamnose => dTDP-L-rhamnose. dTDP-L-rhamnose + NADP+ <=> dTDP-4-dehydro-beta-L-rhamnose + NADPH + H+ (R02777, EC 1.1.1.133). Catalysed by dTDP-4-dehydrorhamnose 3,5-epimerase/reductase: rfbD.

## Modules complete in this genome
* dTDP-L-Rha biosynthesis, Glc-1P => dTDP-L-Rha (M00793)
